Organism: Rathayibacter tanaceti. Proteins placed by automatic annotation (unreviewed entries).

Other members. Genes: ACH61_03182 (A0A166H0P5)

Pathway: GDP-alpha-D-mannose biosynthesis (nucleotide-sugar biosynthesis) in Rathayibacter tanaceti.
